Pseudomonas sp. CBSPAW29
========================

Carbohydrate-active enzymes of this genome, by CAZy family (locus or protein name [GenBank protein]).
Taxonomy ID: 3031046
Lineage: cellular organisms; Bacteria; Pseudomonadati; Pseudomonadota; Gammaproteobacteria; Pseudomonadales; Pseudomonadaceae; Pseudomonas; unclassified Pseudomonas
Glycoside Hydrolases (GH) in 37 proteins; GlycosylTransferases (GT) in 35 proteins; Polysaccharide Lyases (PL) in 4 proteins; Carbohydrate Esterases (CE) in 3 proteins; Auxiliary Activitys (AA) in 1 proteins; Carbohydrate-Binding Modules (CBM) in 7 proteins

GH3 (4): P0D92_32915 (BglX) [WEL76629.1]; P0D92_31125 (NagZ) [WEL76329.1]; P0D92_17070 (BglX) [WEL73959.1]; P0D92_28525 [WEL75911.1]
GH8 (1): P0D92_12975 [WEL78866.1]
GH13 (4): P0D92_21240 [WEL74682.1]; P0D92_00635 (TreC) [WEL76822.1]; P0D92_22655 (TreS) [WEL74922.1]; P0D92_21295 [WEL74690.1]
GH15 (1): P0D92_17055 [WEL73956.1]
GH17+GT2 (1): P0D92_00185 [WEL76744.1]
GH19 (3): P0D92_24940 [WEL75297.1]; P0D92_21625 [WEL74743.1]; P0D92_12810 [WEL78841.1]
GH23 (4): P0D92_00605 (MltF) [WEL76819.1]; P0D92_31510 [WEL76398.1]; P0D92_31190 [WEL76341.1]; P0D92_30560 [WEL76235.1]
GH23+CBM50+CBM50 (1): P0D92_21080 [WEL74654.1]
GH33 (2): P0D92_00960 [WEL76876.1]; P0D92_23535 [WEL75069.1]
GH39 (1): P0D92_16940 [WEL73938.1]
GH50 (1): P0D92_33245 [WEL76683.1]
GH77 (1): P0D92_21300 (MalQ) [WEL74691.1]
GH103 (2): P0D92_10260 [WEL78421.1]; P0D92_10220 (MltB) [WEL78415.1]
GH186 (2): P0D92_04450 [WEL77448.1]; P0D92_00395 [WEL76783.1]
GHnc (6): P0D92_23320 [WEL79665.1]; P0D92_20105 [WEL74477.1]; P0D92_05210 [WEL77568.1]; P0D92_19460 [WEL74371.1]; P0D92_14950 (MltG) [WEL79195.1]; P0D92_10225 [WEL78416.1]
GT1 (1): P0D92_20420 (fragment) [WEL74534.1]
GT2 (6): P0D92_04160 [WEL77405.1]; P0D92_03910 [WEL77361.1]; P0D92_30705 [WEL76259.1]; P0D92_11945 (Alg8) [WEL78697.1]; P0D92_21265 [WEL74684.1]; P0D92_05525 (PgaC) [WEL77620.1]
GT2+GT2+GTnc (1): P0D92_06530 [WEL77783.1]
GT4 (7): P0D92_01360 [WEL76947.1]; P0D92_16935 [WEL73937.1]; P0D92_01575 [WEL76985.1]; P0D92_16945 [WEL73939.1]; P0D92_03915 [WEL77362.1]; P0D92_03970 [WEL77373.1]; P0D92_16930 [WEL73936.1]
GT5 (1): P0D92_21310 (GlgA) [WEL74693.1]
GT9 (2): P0D92_03975 (WaaC) [WEL77374.1]; P0D92_03980 (WaaF) [WEL77375.1]
GT19 (1): P0D92_00065 (LpxB) [WEL76727.1]
GT28 (1): P0D92_11730 (MurG) [WEL78663.1]
GT30 (1): P0D92_03865 (WaaA) [WEL77353.1]
GT35 (1): P0D92_04565 [WEL77470.1]
GT51 (4): P0D92_04285 [WEL77422.1]; P0D92_06555 (PbpC) [WEL77788.1]; P0D92_02280 (MrcB) [WEL77102.1]; P0D92_08330 (MtgA) [WEL78096.1]
GT83 (1): P0D92_22475 (ArnT) [WEL74891.1]
GT104 (1): P0D92_30440 (EarP) [WEL76215.1]
GT119 (2): P0D92_10215 (RodA) [WEL79567.1]; P0D92_11725 (FtsW) [WEL79579.1]
GT121 (1): P0D92_03905 [WEL77360.1]
GTnc (2): P0D92_20415 [WEL74533.1]; P0D92_25480 [WEL75400.1]
PL1 (1): P0D92_23505 [WEL75063.1]
PL5 (1): P0D92_11915 [WEL78693.1]
PL7 (1): P0D92_08725 [WEL78162.1]
PL14 (1): P0D92_20405 [WEL74531.1]
CE4 (1): P0D92_30170 (PuuE) [WEL76169.1]
CE9 (1): P0D92_00570 (NagA) [WEL76813.1]
CE11 (1): P0D92_11760 (LpxC) [WEL78668.1]
AA10 (1): P0D92_25630 [WEL75426.1]
CBM48+GH13 (3): P0D92_21250 (GlgB) [WEL74683.1]; P0D92_21285 (GlgX) [WEL74688.1]; P0D92_21305 (TreZ) [WEL74692.1]
CBM50 (3): P0D92_33415 [WEL79744.1]; P0D92_03725 [WEL77330.1]; P0D92_04970 (LysM) [WEL77534.1]